Organism: Butyrivibrio fibrisolvens DSM 3071. Proteins placed by automatic annotation (unreviewed entries).

Other members. Genes: SAMN02745229_02891 (A0A1M6A5Y1)

Pathway: glycosylphosphatidylinositol-anchor biosynthesis (glycolipid biosynthesis) in Butyrivibrio fibrisolvens DSM 3071.
